Organism: Chlamydomonas reinhardtii
Source: MapMan bin assignment (PLAZA 5.0)

Genes assigned to this bin (1):
- CHLRE_07g333950v5 (uncharacterized protein)

MapMan bin: Vesicle trafficking > post-Golgi trafficking > target membrane fusion > regulation > regulatory protein (VPS45)
Identifier: 22.3.5.2.1
Parent bin: Vesicle trafficking > post-Golgi trafficking > target membrane fusion > regulation
